Organism: Zea mays

Receptors in cell-cell communication lists:
- A0A317Y3B7: listed by PlantPhoneDB; from orthologs
- A0A317YCM6: listed by PlantPhoneDB; from orthologs
- B6SWR0: listed by PlantPhoneDB; from orthologs
- LOC103637649: listed by PlantPhoneDB; from orthologs

Ligand: B6SSX0